NAD(+) biosynthesis in Krasilnikoviella flava

Class: Cofactor biosynthesis. Proteins placed by automatic annotation (unreviewed entries).

Sub-pathway: iminoaspartate from L-aspartate (oxidase route)
Step 1 of 1: L-aspartate oxidase (EC 1.4.3.16). Genes: SAMN04324258_0633 (A0A1T5IKB3)
  L-aspartate + O2 = iminosuccinate + H2O2 [RHEA:25876]

Sub-pathway: nicotinate D-ribonucleotide from nicotinate
Step 1 of 1: nicotinate phosphoribosyltransferase (EC 6.3.4.21). Genes: SAMN04324258_3679 (A0A1T5LPD4)
  5-phospho-alpha-D-ribose 1-diphosphate + nicotinate + ATP + H2O = nicotinate beta-D-ribonucleotide + ADP + phosphate + diphosphate [RHEA:36163]

Sub-pathway: quinolinate from L-kynurenine
Step 2 of 3: kynureninase (EC 3.7.1.3). Genes: SAMN04324258_2224 (A0A1T5KP86)
  3-hydroxy-L-kynurenine + H2O = 3-hydroxyanthranilate + L-alanine + H(+) [RHEA:25143]
  L-kynurenine + H2O = anthranilate + L-alanine + H(+) [RHEA:16813]

Sub-pathway: quinolinate from iminoaspartate
Step 1 of 1: quinolinate synthase (EC 2.5.1.72). Genes: nadA (SAMN04324258_2716, A0A1T5KZN0)
  iminosuccinate + dihydroxyacetone phosphate = quinolinate + phosphate + 2 H2O + H(+) [RHEA:25888]

Sub-pathway: nicotinate D-ribonucleotide from quinolinate
Step 1 of 1: nicotinate-nucleotide diphosphorylase (carboxylating) (EC 2.4.2.19). Genes: SAMN04324258_0632 (A0A1T5IK99)
  nicotinate beta-D-ribonucleotide + CO2 + diphosphate = quinolinate + 5-phospho-alpha-D-ribose 1-diphosphate + 2 H(+) [RHEA:12733]

Sub-pathway: deamido-NAD(+) from nicotinate D-ribonucleotide
Step 1 of 1: nicotinate-nucleotide adenylyltransferase (EC 2.7.7.18). Genes: nadD (SAMN04324258_2435, A0A1T5KV53)
  nicotinate beta-D-ribonucleotide + ATP + H(+) = deamido-NAD(+) + diphosphate [RHEA:22860]

Sub-pathway: NAD(+) from deamido-NAD(+) (L-Gln route)
Step 1 of 1: NAD(+) synthase (glutamine-hydrolyzing) (EC 6.3.5.1). Genes: nadE (SAMN04324258_1708, A0A1T5K094)
  deamido-NAD(+) + L-glutamine + ATP + H2O = L-glutamate + AMP + diphosphate + NAD(+) + H(+) [RHEA:24384]
